Pathway: Glycerolipid metabolism - Sphingopyxis macrogoltabida 203
KEGG pathway smaz00561
Organism: Sphingopyxis macrogoltabida 203 (Prokaryotes > Bacteria > Alphaproteobacteria > Sphingopyxis)
Genes are placed on KEGG's reference pathway by orthology. The organism may not use every step.
Class: Metabolism > Lipid metabolism

[Acylglycerol degradation (module M00098, complete in this genome)]
1. Triacylglycerol => 1,2-Diacyl-sn-glycerol. Triacylglycerol + H2O <=> 1,2-Diacyl-sn-glycerol + Fatty acid (R02250, EC 3.1.1.3). Catalysed by triacylglycerol lipase: LH19_27195; TAG lipase / steryl ester hydrolase / phospholipase A2 / LPA acyltransferase: LH19_02560.
2. 1,2-Diacyl-sn-glycerol => 1-Acylglycerol. 1,2-Diacyl-sn-glycerol + H2O <=> 1-Acylglycerol + Fatty acid (R02687, EC 3.1.1.3). Catalysed by triacylglycerol lipase: LH19_27195; TAG lipase / steryl ester hydrolase / phospholipase A2 / LPA acyltransferase: LH19_02560.
3. 1-Acylglycerol => Glycerol. 1-Acylglycerol + H2O <=> Glycerol + Fatty acid (R01351, EC 3.1.1.23). Catalysed by acylglycerol lipase: LH19_02565.

[Further reactions]
- sn-Glycerol 3-phosphate => 1-Acyl-sn-glycerol 3-phosphate. sn-Glycerol 3-phosphate + Acyl-CoA <=> 1-Acyl-sn-glycerol 3-phosphate + CoA (R00851, EC 2.3.1.15). Catalysed by glycerol-3-phosphate O-acyltransferase: LH19_02550.
- 1-Acyl-sn-glycerol 3-phosphate => Phosphatidate. Phosphatidate + CoA <=> 1-Acyl-sn-glycerol 3-phosphate + Acyl-CoA (R02241, EC 2.3.1.51). Catalysed by 1-acyl-sn-glycerol-3-phosphate acyltransferase: LH19_23730; TAG lipase / steryl ester hydrolase / phospholipase A2 / LPA acyltransferase: LH19_02560.
- 1,2-Diacyl-sn-glycerol => Triacylglycerol. Triacylglycerol + CoA <=> 1,2-Diacyl-sn-glycerol + Acyl-CoA (R02251, EC 2.3.1.20). Catalysed by wax synthase / diacylglycerol O-acyltransferase: LH19_02555, LH19_08210, LH19_19995.
- Glycerol => sn-Glycerol 3-phosphate. ATP + Glycerol <=> ADP + sn-Glycerol 3-phosphate (R00847, EC 2.7.1.30). Catalysed by glycerol kinase: LH19_16665.
- Acyl phosphate + sn-Glycerol 3-phosphate => 1-Acyl-sn-glycerol 3-phosphate. Acyl phosphate + sn-Glycerol 3-phosphate <=> 1-Acyl-sn-glycerol 3-phosphate + Orthophosphate (R12241, EC 2.3.1.275). Catalysed by acyl phosphate:glycerol-3-phosphate acyltransferase: LH19_07885.
- D-Glyceraldehyde <=> D-Glycerate. D-Glyceraldehyde + NAD+ + H2O <=> D-Glycerate + NADH + H+ (R01752, EC 1.2.1.3). Catalysed by aldehyde dehydrogenase (NAD+): LH19_18800, LH19_12130, LH19_03040, LH19_26610, LH19_08300, LH19_08460, LH19_27255.
- Acyl-[acyl-carrier protein] => Acyl phosphate. Acyl-[acyl-carrier protein] + Orthophosphate <=> Acyl phosphate + Acyl-carrier protein (R12240, EC 2.3.1.274). Catalysed by phosphate acyltransferase: LH19_15540.

[Modules complete in this genome]
- Acylglycerol degradation (M00098)
